# Sulfur relay system - Sander vitreus (walleye)
KEGG pathway svit04122
Organism: Sander vitreus (walleye) (Eukaryotes > Animals > Fishes > other Teleostei)
Derived from the reference map by orthology, which does not show that the pathway is active here.
Only part of this genome's gene assignments is listed here.
Class: Genetic Information Processing > Folding, sorting and degradation

Ubiquitin and ubiquitin-like proteins (Ubls) are signalling messengers that control many cellular functions, such as cell proliferation, apoptosis, and DNA repair. It is suggested that Ub-protein modification evolved from prokaryotic sulfurtransfer systems. Molybdenum cofactor (Moco) and thiamin are sulfur-containing cofactors whose biosynthesis includes a key sulfur transfer step that uses unique sulfur carrier proteins, MoaD and ThiS. Ubiquitin, MoaD, and ThiS are all structurally related proteins whose C-termini are activated through adenylation by homologous E1-like enzymes. s2T biosynthesis may share similar chemistry with Moco and thiamin synthesis. In Saccharomyces cerevisiae, Urm1 and Uba4 function as part of a ubl protein conjugation system, though they have sequence homology to bacterial sulfur-transfer enzymes and the ability to function in sulfur transfer.

Interactions and regulation (reference wiring, genes placed by orthology)
* nfs1 activates mocs3.
* urm1 activates mocs3.
* 144531761 [MOCS2B] binds mocs3.

Genes
* 144531761: molybdopterin synthase catalytic subunit [K03635; EC 2.8.1.12]
* nfs1 (144517216): cysteine desulfurase [K04487; EC 2.8.1.7]
* mocs3 (144535441): adenylyltransferase and sulfurtransferase [K11996; EC 2.7.7.80, 2.8.1.11]
* urm1 (144531623): ubiquitin related modifier 1 [K12161]
* ctu1 (144517970): cytoplasmic tRNA 2-thiolation protein 1 [K14168; EC 2.7.7.-]
